Pathway: Vitamin B6 metabolism - Agarivorans sediminis
KEGG pathway agz00750
Organism: Agarivorans sediminis (Prokaryotes > Bacteria > other Gammaproteobacteria > Agarivorans)
The steps and any description are KEGG's general ones. This genome's genes are matched to them by orthology.
Class: Metabolism > Metabolism of cofactors and vitamins

Pyridoxal phosphate biosynthesis, erythrose-4P => pyridoxal-P (module M00124, complete in this genome)
1. D-Erythrose 4-phosphate <=> 4-Phospho-D-erythronate. D-Erythrose 4-phosphate + NAD+ + H2O <=> 4-Phospho-D-erythronate + NADH + H+ (R01825, EC 1.2.1.72). Catalysed by D-erythrose 4-phosphate dehydrogenase: epd (M0C34_03285).
2. 4-Phospho-D-erythronate <=> 2-Oxo-3-hydroxy-4-phosphobutanoate. 4-Phospho-D-erythronate + NAD+ <=> 2-Oxo-3-hydroxy-4-phosphobutanoate + NADH + H+ (R04210, EC 1.1.1.290). Catalysed by erythronate-4-phosphate dehydrogenase: M0C34_12055.
3. 2-Oxo-3-hydroxy-4-phosphobutanoate <=> O-Phospho-4-hydroxy-L-threonine. O-Phospho-4-hydroxy-L-threonine + 2-Oxoglutarate <=> 2-Oxo-3-hydroxy-4-phosphobutanoate + L-Glutamate (R05085, EC 2.6.1.52). Catalysed by phosphoserine aminotransferase: serC (M0C34_06990), M0C34_15335.
4. O-Phospho-4-hydroxy-L-threonine => 2-Amino-3-oxo-4-phosphonooxybutyrate. O-Phospho-4-hydroxy-L-threonine + NAD+ <=> 2-Amino-3-oxo-4-phosphonooxybutyrate + NADH + H+ (R05681, EC 1.1.1.262). Catalysed by 4-hydroxythreonine-4-phosphate dehydrogenase: pdxA (M0C34_17635).
5. 2-Amino-3-oxo-4-phosphonooxybutyrate => 3-Amino-2-oxopropyl phosphate. 2-Amino-3-oxo-4-phosphonooxybutyrate <=> 3-Amino-2-oxopropyl phosphate + CO2 (R07406, EC 1.1.1.262). Catalysed by 4-hydroxythreonine-4-phosphate dehydrogenase: pdxA.
6. 3-Amino-2-oxopropyl phosphate => Pyridoxine phosphate. 3-Amino-2-oxopropyl phosphate + 1-Deoxy-D-xylulose 5-phosphate <=> Pyridoxine phosphate + Orthophosphate + 2 H2O (R05838, EC 2.6.99.2). Catalysed by pyridoxine 5-phosphate synthase: pdxJ (M0C34_14435).
7. Pyridoxine phosphate => Pyridoxal phosphate. Pyridoxine phosphate + Oxygen <=> Hydrogen peroxide + Pyridoxal phosphate (R00278, EC 1.4.3.5). Catalysed by pyridoxamine 5'-phosphate oxidase: pdxH (M0C34_14170).

Further reactions
* O-Phospho-4-hydroxy-L-threonine => 4-Hydroxy-L-threonine. O-Phospho-4-hydroxy-L-threonine + H2O <=> 4-Hydroxy-L-threonine + Orthophosphate (R05086, EC 4.2.3.1). Catalysed by threonine synthase: thrC (M0C34_03875).
* Pyridoxal => Pyridoxal phosphate. ATP + Pyridoxal <=> ADP + Pyridoxal phosphate (R00174, EC 2.7.1.35). Catalysed by pyridoxine kinase: pdxY (M0C34_10670).
* Pyridoxine <=> Pyridoxal. Pyridoxine + Oxygen <=> Pyridoxal + Hydrogen peroxide (R01711, EC 1.4.3.5). Catalysed by pyridoxamine 5'-phosphate oxidase: pdxH.
* Pyridoxine => Pyridoxine phosphate. ATP + Pyridoxine <=> ADP + Pyridoxine phosphate (R01909, EC 2.7.1.35). Catalysed by pyridoxine kinase: pdxY.
* Pyridoxamine phosphate => Pyridoxal phosphate. Pyridoxamine phosphate + H2O + Oxygen <=> Pyridoxal phosphate + Ammonia + Hydrogen peroxide (R00277, EC 1.4.3.5). Catalysed by pyridoxamine 5'-phosphate oxidase: pdxH.
* Pyridoxamine <=> Pyridoxal. Pyridoxamine + H2O + Oxygen <=> Pyridoxal + Ammonia + Hydrogen peroxide (R01710, EC 1.4.3.5). Catalysed by pyridoxamine 5'-phosphate oxidase: pdxH.
* Pyridoxamine => Pyridoxamine phosphate. ATP + Pyridoxamine <=> ADP + Pyridoxamine phosphate (R02493, EC 2.7.1.35). Catalysed by pyridoxine kinase: pdxY.

Modules complete in this genome
* Pyridoxal phosphate biosynthesis, erythrose-4P => pyridoxal-P (M00124)
